Cysteine biosynthesis in Methylococcus capsulatus Bath

Genome GCF_000008325.1 (Gammaproteobacteria); 7 of 8 orthologous groups present.

- CysN, Sulfate adenylyltransferase large subunit (COG2895; EC 2.7.7.4): MCA_RS12870 (WP_010961841.1, 549 aa)
- CysC, Adenylylsulfate kinase (COG0529; EC 2.7.1.25): MCA_RS10795 (WP_010961436.1, 203 aa), MCA_RS12870 (WP_010961841.1, 549 aa)
- CysH, Phosphoadenylyl sulfate (PAPS) reductase (COG0175; EC 1.8.4.8): MCA_RS12105 (WP_010961692.1, 240 aa), MCA_RS12875 (WP_010961842.1, 302 aa)
- CysJ, Sulfite reductase alpha subunit (flavoprotein) (COG0369; EC 1.8.1.2): MCA_RS02140 (WP_228370255.1, 972 aa)
- CysI, Sulfite reductase beta subunit (hemoprotein) (COG0155; EC 1.8.1.2): MCA_RS10080 (WP_010961303.1, 548 aa)
- CysE, Serine acetyltransferase (COG1045; EC 2.3.1.30): MCA_RS07065 (WP_010960712.1, 170 aa), MCA_RS09000 (WP_010961083.1, 249 aa), MCA_RS10300 (WP_228370177.1, 1407 aa), MCA_RS12785 (WP_010961825.1, 261 aa), MCA_RS15580 (WP_081423395.1, 193 aa)
- CysK, Cysteine synthase (COG0031; EC 2.5.1.47): MCA_RS05005 (WP_010960323.1, 310 aa), MCA_RS09325 (WP_010961148.1, 295 aa)
Not found in this genome: MET3 (COG2046)
